Butanoate metabolism in Hafnia alvei BIDMC 31
Subsystem of AGORA2 Hafnia alvei BIDMC 31, a genome-scale metabolic model of Hafnia alvei BIDMC 31, version 2.01. It holds 13 reactions and 17 genes.
Reactions are grouped by the subsystem they have in other AGORA2 strains.

reaction | equation | compartment | EC | gene rule | PMID
Acetyl-CoA:acetoacetyl-CoA transferase, reversible | Acetoacetyl-CoA + Acetate <-> Acetoacetate + Acetyl-CoA | cytoplasm | 2.8.3.8 | (g.209992.CDS.1022 or g.209992.CDS.4129) and unknown gene | -
(R)-3-Hydroxybutanoate:NAD+ oxidoreductase | (R)-3-hydroxybutyrate + Nicotinamide adenine dinucleotide <-> Acetoacetate + proton + Nicotinamide adenine dinucleotide - reduced | cytoplasm | 1.1.1.30 | g.209992.CDS.1145 or g.209992.CDS.2563 | -
acetoin dehydrogenase complex | (R)-Acetoin + Coenzyme A + Nicotinamide adenine dinucleotide <-> Acetaldehyde + Acetyl-CoA + proton + Nicotinamide adenine dinucleotide - reduced | cytoplasm | 2.3.1.190 | g.209992.CDS.178 and g.209992.CDS.426 and unknown genes | -
Acetyl-CoA:butyrate-CoA transferase, reversible | Acetate + Butanoyl-CoA <-> Acetyl-CoA + Butyrate | cytoplasm | 2.8.3.8 | unknown gene and (g.209992.CDS.1022 or g.209992.CDS.4129) | -
acetolactate decarboxylase | (S)-2-Acetolactate + proton -> (R)-Acetoin + Carbon dioxide | cytoplasm | 4.1.1.5 | g.209992.CDS.2644 | -
R R butanediol dehydrogenase | R R 2 3 Butanediol + Nicotinamide adenine dinucleotide <-> (R)-Acetoin + proton + Nicotinamide adenine dinucleotide - reduced | cytoplasm | 1.1.1.4 | g.209992.CDS.2888 | -
glutaryl-CoA dehydrogenase | Flavin adenine dinucleotide oxidized + glutaryl-CoA(5-) + proton -> crotonoyl-CoA(4-) + Carbon dioxide + Flavin adenine dinucleotide reduced | cytoplasm | 1.3.8.6 | - | -
acyl-CoA dehydrogenase (butanoyl-CoA) | crotonoyl-CoA(4-) + proton + Nicotinamide adenine dinucleotide - reduced <-> Butanoyl-CoA + Nicotinamide adenine dinucleotide | cytoplasm | 1.3.8.1 | g.209992.CDS.2345 or g.209992.CDS.568 | -
malate decarboxylating oxidoreductase (decarboxylating) | D-Malate + Nicotinamide adenine dinucleotide -> Carbon dioxide + Nicotinamide adenine dinucleotide - reduced + Pyruvate | cytoplasm | 1.1.1.83 | g.209992.CDS.1364 and g.209992.CDS.1364 | -
acetoacetyl-CoA reductase reversible | Acetoacetyl-CoA + proton + Nicotinamide adenine dinucleotide phosphate - reduced -> (S)-3-hydroxybutanoyl-CoA(4-) + Nicotinamide adenine dinucleotide phosphate | cytoplasm | - | g.209992.CDS.2798 or g.209992.CDS.2798 | -
(S)-3-Hydroxybutanoyl-coa[c] 3-epimerase | (S)-3-hydroxybutanoyl-CoA(4-) <-> (R)-3-hydroxybutanoyl-CoA(4-) | cytoplasm | 5.1.2.3 | g.209992.CDS.4618 or g.209992.CDS.2668 or g.209992.CDS.4618 or g.209992.CDS.2668 | -
succinate-semialdehyde dehydrogenase (NAD), reversible | Water + Nicotinamide adenine dinucleotide + Succinic semialdehyde <-> 2 proton + Nicotinamide adenine dinucleotide - reduced + Succinate | cytoplasm | 1.2.1.16, 1.2.1.24 | g.209992.CDS.504 or g.209992.CDS.1646 | -
succinate-semialdehyde dehydrogenase (NADP), reversible | Water + Nicotinamide adenine dinucleotide phosphate + Succinic semialdehyde <-> 2 proton + Nicotinamide adenine dinucleotide phosphate - reduced + Succinate | cytoplasm | 1.2.1.16 | g.209992.CDS.1646 or g.209992.CDS.504 or g.209992.CDS.847 | -